Cholesterol metabolism in Castor canadensis

Class: Steroid metabolism. Proteins placed by automatic annotation (unreviewed entries).

Member: galactosylceramidase (EC 3.2.1.46); glucosylceramidase (EC 3.2.1.45). Genes: Gba1 (A0A8B7USB5)
  cholesteryl 3-beta-D-glucoside + H2O = cholesterol + D-glucose [RHEA:11956]
  a beta-D-galactosyl-(1<->1')-N-acylsphing-4-enine + H2O = D-galactose + an N-acylsphing-4-enine [RHEA:14297]
  a beta-D-glucosyl-(1<->1')-N-acylsphing-4-enine + cholesterol = cholesteryl 3-beta-D-glucoside + an N-acylsphing-4-enine [RHEA:58264]
  a beta-D-galactosyl-(1<->1')-N-acylsphing-4-enine + cholesterol = cholesteryl 3-beta-D-galactoside + an N-acylsphing-4-enine [RHEA:70235]
  a beta-D-glucosyl-(1<->1')-N-acylsphing-4-enine + H2O = an N-acylsphing-4-enine + D-glucose [RHEA:13269]
  beta-D-glucosyl-N-(9Z-octadecenoyl)-sphing-4E-enine + cholesterol = N-(9Z-octadecenoyl)-sphing-4-enine + cholesteryl 3-beta-D-glucoside [RHEA:58324]
  1-(beta-D-galactosyl)-N-dodecanoylsphing-4-enine + cholesterol = cholesteryl 3-beta-D-galactoside + N-dodecanoylsphing-4-enine [RHEA:70255]
  beta-D-glucosyl-(1<->1)-N-octadecanoylsphing-4-enine + cholesterol = cholesteryl 3-beta-D-glucoside + N-octadecanoylsphing-4-enine [RHEA:70311]
  beta-D-glucosyl-N-dodecanoylsphing-4-enine + cholesterol = N-dodecanoylsphing-4-enine + cholesteryl 3-beta-D-glucoside [RHEA:70307]
  beta-D-xylosyl-(1<->1')-N-(9Z-octadecenoyl)-sphing-4-enine + cholesterol = cholesteryl 3-beta-D-xyloside + N-(9Z-octadecenoyl)-sphing-4-enine [RHEA:70251]
  a beta-D-xylosyl-(1<->1')-N-acylsphing-4-enine + cholesterol = cholesteryl 3-beta-D-xyloside + an N-acylsphing-4-enine [RHEA:70239]
  beta-D-glucosyl-N-octanoylsphing-4E-enine + cholesterol = N-octanoylsphing-4-enine + cholesteryl 3-beta-D-glucoside [RHEA:70303]
  beta-D-glucosyl-(1<->1')-N-(15Z-tetracosenoyl)-sphing-4-enine + cholesterol = N-(15Z-tetracosenoyl)-sphing-4-enine + cholesteryl 3-beta-D-glucoside [RHEA:70315]
Member: galactosylceramidase (EC 3.2.1.46); glucosylceramidase (EC 3.2.1.45). Genes: Gba1 (A0A8B7UQ70)
  a beta-D-galactosyl-(1<->1')-N-acylsphing-4-enine + H2O = D-galactose + an N-acylsphing-4-enine [RHEA:14297]
  1-(beta-D-galactosyl)-N-dodecanoylsphing-4-enine + cholesterol = cholesteryl 3-beta-D-galactoside + N-dodecanoylsphing-4-enine [RHEA:70255]
  a beta-D-galactosyl-(1<->1')-N-acylsphing-4-enine + cholesterol = cholesteryl 3-beta-D-galactoside + an N-acylsphing-4-enine [RHEA:70235]
  beta-D-glucosyl-N-(9Z-octadecenoyl)-sphing-4E-enine + cholesterol = N-(9Z-octadecenoyl)-sphing-4-enine + cholesteryl 3-beta-D-glucoside [RHEA:58324]
  a beta-D-glucosyl-(1<->1')-N-acylsphing-4-enine + H2O = an N-acylsphing-4-enine + D-glucose [RHEA:13269]
  a beta-D-glucosyl-(1<->1')-N-acylsphing-4-enine + cholesterol = cholesteryl 3-beta-D-glucoside + an N-acylsphing-4-enine [RHEA:58264]
  cholesteryl 3-beta-D-glucoside + H2O = cholesterol + D-glucose [RHEA:11956]
  a beta-D-xylosyl-(1<->1')-N-acylsphing-4-enine + cholesterol = cholesteryl 3-beta-D-xyloside + an N-acylsphing-4-enine [RHEA:70239]
  beta-D-glucosyl-N-dodecanoylsphing-4-enine + cholesterol = N-dodecanoylsphing-4-enine + cholesteryl 3-beta-D-glucoside [RHEA:70307]
  beta-D-glucosyl-N-octanoylsphing-4E-enine + cholesterol = N-octanoylsphing-4-enine + cholesteryl 3-beta-D-glucoside [RHEA:70303]
  beta-D-glucosyl-(1<->1')-N-(15Z-tetracosenoyl)-sphing-4-enine + cholesterol = N-(15Z-tetracosenoyl)-sphing-4-enine + cholesteryl 3-beta-D-glucoside [RHEA:70315]
  beta-D-glucosyl-(1<->1)-N-octadecanoylsphing-4-enine + cholesterol = cholesteryl 3-beta-D-glucoside + N-octadecanoylsphing-4-enine [RHEA:70311]
  beta-D-xylosyl-(1<->1')-N-(9Z-octadecenoyl)-sphing-4-enine + cholesterol = cholesteryl 3-beta-D-xyloside + N-(9Z-octadecenoyl)-sphing-4-enine [RHEA:70251]
Member: ferredoxin--NAD(P)(+) reductase (naphthalene dioxygenase ferredoxin-specific) (EC 1.18.1.7); ferredoxin--NADP(+) reductase (EC 1.18.1.2); adrenodoxin-NADP(+) reductase (EC 1.18.1.6). Genes: Fdxr (A0A8B7UQE5)
  2 reduced [2Fe-2S]-[ferredoxin] + NADP(+) + H(+) = 2 oxidized [2Fe-2S]-[ferredoxin] + NADPH [RHEA:20125]
  2 reduced [adrenodoxin] + NADP(+) + H(+) = 2 oxidized [adrenodoxin] + NADPH [RHEA:42312]
Member: cholesterol monooxygenase (side-chain-cleaving) (EC 1.14.15.6). Genes: Cyp11a1 (A0A8C0XJJ2)
  2 reduced [adrenodoxin] + cholesterol + O2 + 2 H(+) = (22R)-hydroxycholesterol + 2 oxidized [adrenodoxin] + H2O [RHEA:34335]
  (22R)-hydroxycholesterol + 2 reduced [adrenodoxin] + O2 + 2 H(+) = (20R,22R)-20,22-dihydroxycholesterol + 2 oxidized [adrenodoxin] + H2O [RHEA:34339]
  6 reduced [adrenodoxin] + cholesterol + 3 O2 + 6 H(+) = 4-methylpentanal + pregnenolone + 6 oxidized [adrenodoxin] + 4 H2O [RHEA:35739]
  (20R,22R)-20,22-dihydroxycholesterol + 2 reduced [adrenodoxin] + O2 + 2 H(+) = 4-methylpentanal + pregnenolone + 2 oxidized [adrenodoxin] + 2 H2O [RHEA:34343]
Member: galactosylceramidase (EC 3.2.1.46); glucosylceramidase (EC 3.2.1.45). Genes: Gba1 (A0A8B7UR85)
  beta-D-glucosyl-N-(9Z-octadecenoyl)-sphing-4E-enine + cholesterol = N-(9Z-octadecenoyl)-sphing-4-enine + cholesteryl 3-beta-D-glucoside [RHEA:58324]
  a beta-D-galactosyl-(1<->1')-N-acylsphing-4-enine + cholesterol = cholesteryl 3-beta-D-galactoside + an N-acylsphing-4-enine [RHEA:70235]
  1-(beta-D-galactosyl)-N-dodecanoylsphing-4-enine + cholesterol = cholesteryl 3-beta-D-galactoside + N-dodecanoylsphing-4-enine [RHEA:70255]
  cholesteryl 3-beta-D-glucoside + H2O = cholesterol + D-glucose [RHEA:11956]
  a beta-D-glucosyl-(1<->1')-N-acylsphing-4-enine + cholesterol = cholesteryl 3-beta-D-glucoside + an N-acylsphing-4-enine [RHEA:58264]
  a beta-D-galactosyl-(1<->1')-N-acylsphing-4-enine + H2O = D-galactose + an N-acylsphing-4-enine [RHEA:14297]
  a beta-D-glucosyl-(1<->1')-N-acylsphing-4-enine + H2O = an N-acylsphing-4-enine + D-glucose [RHEA:13269]
  beta-D-xylosyl-(1<->1')-N-(9Z-octadecenoyl)-sphing-4-enine + cholesterol = cholesteryl 3-beta-D-xyloside + N-(9Z-octadecenoyl)-sphing-4-enine [RHEA:70251]
  beta-D-glucosyl-(1<->1)-N-octadecanoylsphing-4-enine + cholesterol = cholesteryl 3-beta-D-glucoside + N-octadecanoylsphing-4-enine [RHEA:70311]
  a beta-D-xylosyl-(1<->1')-N-acylsphing-4-enine + cholesterol = cholesteryl 3-beta-D-xyloside + an N-acylsphing-4-enine [RHEA:70239]
  beta-D-glucosyl-N-octanoylsphing-4E-enine + cholesterol = N-octanoylsphing-4-enine + cholesteryl 3-beta-D-glucoside [RHEA:70303]
  beta-D-glucosyl-(1<->1')-N-(15Z-tetracosenoyl)-sphing-4-enine + cholesterol = N-(15Z-tetracosenoyl)-sphing-4-enine + cholesteryl 3-beta-D-glucoside [RHEA:70315]
  beta-D-glucosyl-N-dodecanoylsphing-4-enine + cholesterol = N-dodecanoylsphing-4-enine + cholesteryl 3-beta-D-glucoside [RHEA:70307]
Other members. Genes: Gba1 (A0A8B7UU30), Star (A0A8C0W5K8)
